MapMan bin: Photosynthesis > photophosphorylation
Species: Arabidopsis thaliana
Database: MapMan bin assignment (MapMan store resource 532)
Identifier: 1.1
Parent bin: Photosynthesis
Child terms with annotated genes: Photosynthesis > photophosphorylation > photosystem II (110); Photosynthesis > photophosphorylation > cytochrome b6/f complex (19); Photosynthesis > photophosphorylation > Cytb6/f to PS-I electron carriers (3); Photosynthesis > photophosphorylation > photosystem I (31); Photosynthesis > photophosphorylation > linear electron flow (11); Photosynthesis > photophosphorylation > cyclic electron flow (3); Photosynthesis > photophosphorylation > chlororespiration (46); Photosynthesis > photophosphorylation > ATP synthase complex (13)

Photosynthesis > photophosphorylation > photosystem II (110):
ELIP1, NPQ6, cemA, LPA3, PSBR, HCF243, HCF244, AT1G54500, AT4G31530, PSBW, ABA1, LHB1B1, LHCB2.1, AT3G60370, NSI, HCF173, AT1G56500, psbF, PSBP-1, PSBO1, psbL, PBCP, ATHM3, LPA1, AT4G28025,
PSBQA, LHCB6, psbK, FTSH8, PPL1, AT1G76570, PSBP-2, PSBTN, FTSH1, STN7, psbN, PSBQ-2, STN8, CAB1, LTO1, AT4G31040, APE1, AT5G07020, OHP, VAR2, CHL, AT4G01150, LHCB2.3, psbE, psbA,
PSBO2, psbZ, LHCB3, PAM68, LHCB4.2, ZKT, psbT, HCF136, psbM, AT1G67700, AT4G02530, AT3G12345, VAR1, LHCB4.3, TRX-M4, psbD, AT4G38100, LHCB2.2, AT5G52780, LQY1, psbC, psbB, PSBX, CAB2, LHCB5,
psbJ, AT1G54520, psbH, SEP1, NPQ4, CYP38, HCF106, PSB28, PSBY, LHB1B2, AT3G46610, AT1G52220, LHCB4.1, LIL3:2, PSI-P, PSB27, NPQ1, NPQ7, ELIP2, AT1G74730, THM1, psbI, TAP38, TLP18.3, AT5G08050,
AT1G51400, SEP2, AT1G71500, OHP2, CAB3, PDE149, ATHM2, LIL3:1, FTSH6, LPA2

Photosynthesis > photophosphorylation > cytochrome b6/f complex (19):
- AT1G49380 (cytochrome c biogenesis protein family)
- AT2G26500 (cytochrome b6f complex subunit (petM))
- AT5G15802 (chaperone)
- CCB1 (cofactor assembly of complex C)
- CCB3 (cofactor assembly, complex C (B6F))
- CCB4 (cofactor assembly of complex C)
- CcdA (cytochrome c biogenesis protein family)
- ccsA (cytochrome c biogenesis protein)
- DAC (uncharacterized protein)
- HCF153 (high chlorophyll fluorescence 153)
- HCF164 (Thioredoxin superfamily protein)
- HCF208 (chaperone (DUF2930))
- petA (cytochrome f)
- petB (cytochrome b6)
- PETC (photosynthetic electron transfer C)
- petD (cytochrome b6/f complex subunit IV)
- petG (cytochrome b6/f complex subunit V)
- petL (cytochrome b6/f complex subunit VI)
- petN (cytochrome b6/f complex subunit VIII)

Photosynthesis > photophosphorylation > Cytb6/f to PS-I electron carriers (3):
- CYTC6A (Cytochrome c)
- PETE1 (plastocyanin 1)
- DRT112 (Cupredoxin superfamily protein)

Photosynthesis > photophosphorylation > photosystem I (31):
- AT1G22700 (Tetratricopeptide repeat (TPR)-like superfamily protein)
- CEST (death domain associated protein)
- EDA3 (DnaJ/Hsp40 cysteine-rich domain superfamily protein)
- HCF101 (ATP binding protein)
- LHCA1 (chlorophyll a-b binding protein 6)
- LHCA2 (photosystem I light harvesting complex protein)
- LHCA3 (PSI type III chlorophyll a/b-binding protein)
- LHCA4 (light-harvesting chlorophyll-protein complex I subunit A4)
- Lhca5 (photosystem I light harvesting complex protein 5)
- Lhca6 (PSI type II chlorophyll a/b-binding protein (Lhca2*1))
- PDE329 (calcium homeostasis regulator)
- PPD1
- psaA (photosystem I P700 chlorophyll a apoprotein A1)
- psaB (photosystem I P700 chlorophyll a apoprotein A2)
- psaC (photosystem I subunit VII)
- PSAD-1 (photosystem I subunit D-1)
- PSAD-2 (photosystem I subunit D-2)
- PSAE-1 (Photosystem I reaction centre subunit IV / PsaE protein)
- PSAE-2 (photosystem I subunit E-2)
- PSAF (photosystem I subunit F)
- PSAG (photosystem I subunit G)
- PSAH-1 (photosystem I subunit H-1)
- PSAH2 (photosystem I subunit H2)
- psaI (photosystem I subunit VIII)
- psaJ (photosystem I subunit IX)
- PSAK (photosystem I subunit K)
- PSAL (photosystem I subunit l)
- PSAN (photosystem I reaction center subunit PSI-N, chloroplast, putative / PSI-N, putative (PSAN))
- PSAO (photosystem I subunit O)
- ycf3 (photosystem I assembly protein Ycf3)
- ycf4 (photosystem I assembly protein Ycf4)

Photosynthesis > photophosphorylation > linear electron flow (11):
FdC2, FNR2, Tic62, FED A, FD1, FNR1, FD4, TROL, FdC1, FD3, CCL

Photosynthesis > photophosphorylation > cyclic electron flow (3):
- PGR5 (proton gradient regulation 5)
- PGR5-LIKE A (PGR5-LIKE A)
- PGRL1B (PGR5-like B)

Photosynthesis > photophosphorylation > chlororespiration (46):
PnsB1 ndhE Pnsl5 NdhU CRR1 PnsB3 Cpn60beta2 IM CRR41 PnsL2 ndhK NdhS PnsL4 PQL3 CRR7 ndhI ndhA PnsB2 NdhO AT2G35130 ndhD NDF5 PnsL1 NdhN ndhC
ndhH PnsB5 Cpn60alpha2 Cpn60beta4 CPN60B ndhG CRR42 ndhJ ndhF AT2G04039 CPN60A PnsB4 NdhM CRR6 NdhL PnsL3 CRR3 NdhT AT4G21445 ndhB Cpn60beta3

Photosynthesis > photophosphorylation > ATP synthase complex (13):
AT2G21385, AT2G31040, AT3G29185, atpA, atpB, ATPC1, ATPC2, ATPD, atpE, atpF, atpH, atpI, PDE334
